# Chromatin organisation > post-translational histone modification > histone acetylation > NuA4 histone acetyltransferase complex > assembly platform > platform component EAF1

Organism: Cucumis sativus
Source: MapMan bin assignment (MapMan store resource 536)

Genes assigned to this bin (1):
- csav3_7g026060

Identifier: 12.3.2.1.2.1
Parent bin: Chromatin organisation > post-translational histone modification > histone acetylation > NuA4 histone acetyltransferase complex > assembly platform
